Organism: Homo sapiens

Components:
1. TMEM94 (Transmembrane protein 94, UniProt Q12767)
2. RGS9BP (Regulator of G protein signaling 9-binding protein, UniProt Q6ZS82)
3. OR4N2 (Olfactory receptor 4N2, UniProt Q8NGD1)

hu.MAP: huMAP3_13898.1
Evidence: machine learning method evidence used in automatic assertion (ECO:0008004)

Complex: Predicted complex OR4N2-RGS9BP-TMEM94
Complex Portal accession: CPX-10921